Arginine and proline metabolism - Gilliamella apicola
KEGG pathway gap00330
Organism: Gilliamella apicola (Prokaryotes > Bacteria > other Gammaproteobacteria > Gilliamella)
Derived from the reference map by orthology, which does not show that the pathway is active here.
Class: Metabolism > Amino acid metabolism

Proline biosynthesis, glutamate => proline (module M00015, complete in this genome)
(1) L-Glutamate => L-Glutamyl 5-phosphate. ATP + L-Glutamate <=> ADP + L-Glutamyl 5-phosphate (R00239, EC 2.7.2.11). Catalysed by glutamate 5-kinase: GAPWK_1364.
(2) L-Glutamyl 5-phosphate => L-Glutamate 5-semialdehyde. L-Glutamate 5-semialdehyde + Orthophosphate + NADP+ <=> L-Glutamyl 5-phosphate + NADPH + H+ (R03313, EC 1.2.1.41). Catalysed by glutamate-5-semialdehyde dehydrogenase: GAPWK_1362.
(3) L-Glutamate 5-semialdehyde <=> (S)-1-Pyrroline-5-carboxylate. L-Glutamate 5-semialdehyde <=> (S)-1-Pyrroline-5-carboxylate + H2O (R03314). Non-enzymatic.
(4) (S)-1-Pyrroline-5-carboxylate <=> L-Proline. L-Proline + NADP+ <=> (S)-1-Pyrroline-5-carboxylate + NADPH + H+ (R01251, EC 1.5.1.2). Catalysed by pyrroline-5-carboxylate reductase: GAPWK_0937.

Further reactions
* (S)-1-Pyrroline-5-carboxylate <=> L-Proline. L-Proline + NAD+ <=> (S)-1-Pyrroline-5-carboxylate + NADH + H+ (R01248, EC 1.5.1.2). Catalysed by pyrroline-5-carboxylate reductase: GAPWK_0937.
* L-1-Pyrroline-3-hydroxy-5-carboxylate => Hydroxyproline. Hydroxyproline + NAD+ <=> L-1-Pyrroline-3-hydroxy-5-carboxylate + NADH + H+ (R03291, EC 1.5.1.2). Catalysed by pyrroline-5-carboxylate reductase: GAPWK_0937.
* L-1-Pyrroline-3-hydroxy-5-carboxylate => Hydroxyproline. Hydroxyproline + NADP+ <=> L-1-Pyrroline-3-hydroxy-5-carboxylate + NADPH + H+ (R03293, EC 1.5.1.2). Catalysed by pyrroline-5-carboxylate reductase: GAPWK_0937.
* L-erythro-4-Hydroxyglutamate => (4R)-4-Hydroxy-2-oxoglutarate. L-erythro-4-Hydroxyglutamate + 2-Oxoglutarate <=> (4R)-4-Hydroxy-2-oxoglutarate + L-Glutamate (R05052, EC 2.6.1.1). Catalysed by aspartate aminotransferase: GAPWK_2493.

Modules complete in this genome
* Proline biosynthesis, glutamate => proline (M00015)
